# Protein modification > phosphorylation > protein tyrosine phosphatase (PTP) superfamily > atypical PTP phosphatase (PFA-DSP)

Organism: Brachypodium distachyon
Source: MapMan bin assignment (PLAZA 5.0)

Genes assigned to this bin (3):
- LOC100824200 (uncharacterized LOC100824200)
- LOC100828674 (probable tyrosine-protein phosphatase DSP2)
- LOC104584405 (tyrosine-protein phosphatase DSP3)

Identifier: 18.4.24.4
Parent bin: Protein modification > phosphorylation > protein tyrosine phosphatase (PTP) superfamily
